Organism: Escherichia coli K-12 MG1655
Source: EcoCyc 27.1
This pathway was predicted computationally in this organism.

Reaction steps:
1. H+ + H2O + cytidine => uridine + ammonium (EC 3.5.4.5)
   enzyme: cytidine deaminase, encoded by cdd (b2143); cofactors: Zn2+; inhibited by pyrimidin-2-one-ribonucleoside (competitive), 5-fluoropyrimidin-2-one-ribonucleoside (competitive), 5-(chloromercuri)cytidine, 5-mercuriocytidine, mersalyl acid; Km cytidine 220 µM; evidence: experimental, PMID 6386818, 6386817, 4202859, 3910086, 2651432, 2692708, 1567863, 8204580, 7703234, 8547277, 9477944, 9718310, 10493793, 10933791, 11560484, 11900535. Note: The enzyme was first detected in E. coli strain 15 [PMID 15421968] and characterized from E. coli B [PMID 4944311, 4944312, 1090298, 6758781, 6386817]. The sequences of the E. coli K-12 and B REL606 enzymes are 100% identical.
2. uridine + H2O => D-ribofuranose + uracil (EC 3.2.2.3)
   enzyme: uridine nucleosidase, encoded by rihA (b0651); Km uridine 83 µM; kcat uridine 13.9 /s; evidence: experimental, PMID 16411753, 11027694
   enzyme: uridine nucleosidase, encoded by rihC (b0030); evidence: experimental, PMID 11027694, 16027052
   enzyme: uridine nucleosidase, encoded by rihB (b2162); cofactors: Ca2+; Km uridine 142 µM; evidence: experimental, PMID 11027694, 15130467, 14993681

Genes (4): cdd, rihA, rihC, rihB

Pathway name: pyrimidine ribonucleosides salvage II

Identifier: PWY-6556
Pathway class: Pyrimidine Nucleotides Salvage; Pyrimidine Ribonucleosides Degradation
Part of: superpathway of pyrimidine ribonucleosides salvage
Linked pathways: uracil -> uracil degradation III
Evidence: computational

Summary:
In this pathway, the pyrimidine nucleoside cytidine is first deaminated by cytidine/deoxycytidine deaminase to uridine, which is hydrolyzed by uridine nucleosidase to free the pyrimidine base uracil by removal of the sugar ribose group.

The presence of this pathway in E. coli was predicted based on the presence of its enzymes.
